One subsystem of EMBL GEMs Hymenobacter swuensis DY53, a genome-scale metabolic model of Hymenobacter swuensis DY53: 14 reactions and 19 genes.
The model file names no subsystems; reactions are grouped by the subsystem or pathway that their identifiers have in BiGG, VMH, KEGG or MetaCyc, so a group may be only a fragment of its pathway.

1. Alanyl aminopeptidase (cys-gly), EC 3.4.13.18
   Cys-Gly + H2O => L-Cysteine + Glycine  (cytosol)
   Genes: WP_044001466.1 or WP_044002428.1 or WP_044002548.1 or WP_071883092.1

2. Cysteine synthase  Thiosulfate, EC 2.5.1.47, 2.5.1.49, 4.2.99.8
   O-Acetyl-L-serine + Reduced thioredoxin + Thiosulfate <=> Acetate + L-Cysteine + H+ + Sulfite + Oxidized thioredoxin  (cytosol)
   Genes: WP_044001112.1

3. Cysteine Desulfhydrase, EC 4.4.1.8
   L-Cysteine + H2O => Hydrogen sulfide + Ammonium + Pyruvate  (cytosol)
   Genes: WP_044000776.1 or WP_044003014.1 or WP_052346776.1

4. Cysteine synthase, EC 2.5.1.65
   O-Acetyl-L-serine + Hydrogen sulfide => Acetate + L-Cysteine + H+  (cytosol)
   Genes: WP_044001112.1

5. Cysteine desulfurase
   L-Cysteine => L-Alanine + Sulfur  (cytosol)
   Genes: WP_044001466.1

6. Cysteine transaminase, EC 2.6.1.3
   2-Oxoglutarate + L-Cysteine <=> L-Glutamate + Mercaptopyruvate  (cytosol)
   Genes: WP_044003808.1

7. Cysteine synthase, EC 2.5.1.47, 2.5.1.65
   O-Acetyl-L-serine + Hydrogen sulfide => Acetate + L-Cysteine  (cytosol)
   Genes: WP_044001112.1

8. Sulfate adenyltransferase, EC 2.7.7.4
   ATP + GTP + H2O + Sulfate => Adenosine 5'-phosphosulfate + GDP + Phosphate + Diphosphate  (cytosol)
   Genes: WP_044003269.1 or (WP_044001734.1 and WP_052346291.1)

9. Adenylyl-sulfate kinase, EC 2.7.1.25
   Adenosine 5'-phosphosulfate + ATP => ADP + H+ + 3'-Phosphoadenylyl sulfate  (cytosol)
   Genes: WP_044003321.1 or (WP_044001734.1 and WP_052346291.1)

10. Phosphoadenylyl-sulfate reductase (thioredoxin), EC 1.8.4.8
   3'-Phosphoadenylyl sulfate + Reduced thioredoxin => 2 H+ + Adenosine 3',5'-bisphosphate + Sulfite + Oxidized thioredoxin  (cytosol)
   Genes: WP_044003005.1

11. 3',5'-bisphosphate nucleotidase, EC 3.1.3.7
   H2O + Adenosine 3',5'-bisphosphate => AMP + Phosphate  (cytosol)
   Genes: WP_044001964.1

12. Serine O-acetyltransferase, EC 2.3.1.30
   Acetyl-CoA + L-Serine <=> O-Acetyl-L-serine + CoA  (cytosol)
   Genes: WP_044001111.1 or WP_044001885.1 or WP_071883063.1

13. O-acetyl-L-serine sulfhydrylase, EC 2.5.1.47
   O-Acetyl-L-serine + Thiosulfate => Acetate + S-Sulfo-L-cysteine  (cytosol)
   Genes: WP_044001112.1 or WP_044002975.1

14. S-sulfo-L-cysteine sulfite lyase
   2 Reduced glutathione + S-Sulfo-L-cysteine => L-Cysteine + Oxidized glutathione + H+ + Sulfite  (cytosol)

Genes: WP_044003321.1, WP_044001734.1, WP_052346291.1, WP_044001112.1, WP_044001466.1, WP_044002428.1, WP_044002548.1, WP_071883092.1, WP_044001964.1, WP_044000776.1, WP_044003014.1, WP_052346776.1, WP_044003808.1, WP_044003005.1, WP_044003269.1, WP_044001111.1, WP_044001885.1, WP_071883063.1, WP_044002975.1

Subsystem: Cysteine Metabolism